Two-component system - Methylorubrum extorquens DM4
KEGG pathway mdi02020
Organism: Methylorubrum extorquens DM4 (Prokaryotes > Bacteria > Alphaproteobacteria > Methylorubrum)
Genes are placed on KEGG's reference pathway by orthology. The organism may not use every step.
Class: Environmental Information Processing > Signal transduction

Interactions and regulation (reference wiring, genes placed by orthology)
  Key: -> activation, -| inhibition, => induced expression, =| repressed expression, --- binding, -+- dissociation, ..> indirect effect, -/- lost interaction, ... state change.
  Orthophosphate is linked to METDI3448 [phoR] (relation type not given)
  METDI3448 [phoR] -> phoB (phosphorylation)
  Potassium cation is linked to METDI3317 [envZ] (relation type not given)
  METDI3317 [envZ] -> ompR (phosphorylation)
  L-Noradrenaline/L-Adrenaline -> METDI0337 [qseC]/METDI0728 [qseC]
  METDI0337 [qseC]/METDI0728 [qseC] -> METDI0338 [qseB]/METDI0729 [qseB] (phosphorylation)
  METDI0338 [qseB]/METDI0729 [qseB] => putative flagellin (flaA-like/conserved hypothetical protein; motA/METDI5887 [motA]
  Potassium cation -> kdpD
  kdpD -> kdpE (phosphorylation)
  kdpE => kdpA; kdpB; kdpC
  glnD -> glnB
  glnB -> glnL
  glnL -> glnG (phosphorylation)
  glnG => glnA/glnII/METDI4690 [glnA]
  Nitrogen is linked to glnL and ntrY (relation type not given)
  ntrY -> glnG (phosphorylation)
  glnG => METDI1725 [nifA]
  Succinate/(S)-Malate/L-Aspartate is linked to METDI1845 [dctB]/METDI3836 [dctB] (relation type not given)
  METDI1845 [dctB]/METDI3836 [dctB] -> METDI1844 [dctD]/METDI3837 [dctD] (phosphorylation)
  METDI1844 [dctD]/METDI3837 [dctD] => dctA
  L-Noradrenaline/L-Adrenaline is linked to METDI0337 [qseC]/METDI0728 [qseC] (relation type not given)
  METDI1824 [chvG] -> chvI (phosphorylation)
  the complex of METDI2194 [cheA]/METDI3608 [cheA] + conserved hypothetical protein group (conserved hypothetical protein, METDI0072 [mcp], METDI0352 [mcp], METDI0648 [mcp], METDI0833 [mcp], METDI0938 [mcp], METDI0956 [mcp], METDI1304 [mcp], METDI1852 [mcp], METDI2838 [mcp], METDI3067 [mcp], METDI3165 [mcp], METDI3285 [mcp], METDI3935 [mcp], METDI4606 [mcp], METDI5062 [mcp], METDI5542 [mcp], METDI5719 [mcp]) + cheW/METDI3604 [cheW]/METDI3606 [cheW] -> cheY group (cheY, METDI0489 [cheY], METDI1094 [cheY], METDI3742 [cheY]); cheB/METDI1058 [cheBR] (phosphorylation)
  cheB/METDI1058 [cheBR] -| conserved hypothetical protein group (demethylation)
  cheR/METDI3605 [cheR]/METDI1058 [cheBR] -> conserved hypothetical protein group (methylation)
  METDI0681 [divJ] -> response regulator (CheY-like); METDI1113 [divK]/METDI5218 [divK] (phosphorylation)
  METDI1113 [divK]/METDI5218 [divK] -> METDI0514 [pleC]/METDI1055 [pleC]
  METDI1113 [divK]/METDI5218 [divK] -| cckA (indirect effect)
  cckA -> METDI2193 [chpT] (phosphorylation)
  METDI2193 [chpT] -| putative response regulator receiver (phosphorylation)
  METDI2193 [chpT] -> ctrA (phosphorylation)
  METDI0514 [pleC]/METDI1055 [pleC] -> response regulator (CheY-like) (phosphorylation)
  response regulator (CheY-like) is linked to 3',5'-Cyclic diGMP (relation type not given)
  Oxygen is linked to fixL (relation type not given)
  fixL -> fixJ (phosphorylation)
  fixJ => METDI1725 [nifA]; fixK2/METDI4311 [fixK]
  METDI0087 [rpfG]/METDI4315 [rpfG] ..> rpoN
  regS -> regR (phosphorylation)
  regR => pufM group (pufM, pufL, pufA, pufB); puhA; cycA group (cycA, METDI0218 [CYC], METDI2005 [CYC], METDI3612 [CYC]); METDI1725 [nifA]; petA; petB; petC; cydA/METDI2741 [cydA]/METDI4817 [cydA]; qxtB/cydB; METDI2012 [cydX]

Genes
  METDI3448: PhoR-like sensor histidine kinase [K07636; EC 2.7.13.3]
  phoB (METDI5771): phosphate regulon transcriptional regulatory protein PhoB [K07657]
  pstS (METDI5766): phosphate ABC transporter, periplasmic phosphate binding protein [K02040]
  METDI2235: Putative acid phosphatase [K09474; EC 3.1.3.2]
  METDI3317: putative integral membrane sensor signal transduction histidine kinase [K07638; EC 2.7.13.3]
  ompR (METDI3318): DNA-binding response regulator in two-component regulatory system with EnvZ [K07659]
  METDI3415: putative serine protease precursor [K04771; EC 3.4.21.107]
  METDI4808: Serine protease DO-like [K04771; EC 3.4.21.107]
  depP (METDI5746): periplasmic serine protease (DegP) [K04771; EC 3.4.21.107]
  multidrug efflux protein (METDI3248): RND efflux transporter, membrane fusion protein subunit [K07799]
  multidrug efflux protein (METDI3249): RND efflux transporter [K07788]
  multidrug efflux system (METDI3251): RND efflux exporter [K07789]
  METDI1278: putative secretion protein precursor, putative RND family efflux protein [K07798]
  METDI1351: putative secretion protein, putative RND family efflux protein [K07798]
  cusA (METDI1277): outer membrane copper (silver) and drug transport protein (RND family) [K07787]
  cusA (METDI1350): copper/silver efflux system, membrane component [K07787]
  METDI0337: putative integral membrane sensor signal transduction histidine kinase precursor [K07645; EC 2.7.13.3]
  METDI0728: integral membrane sensor signal transduction histidine kinase precursor [K07645; EC 2.7.13.3]
  METDI0338: DNA-binding response regulator in two-component regulatory system [K07666]
  METDI0729: DNA-binding response regulator in two-component regulatory system [K07666]
  putative flagellin (flaA-like (METDI0657): flaB-like) [K02406]
  conserved hypothetical protein (METDI1832): putative Flagellin C-terminal domain [K02406]
  conserved hypothetical protein (METDI1833): putative Flagellin C-terminal domain [K02406]
  motA (METDI0623): Chemotaxis protein MotA (Motility protein A) [K02556]
  METDI5887: putative chemotaxis protein (flagellar motor component) [K02556]
  kdpD (METDI0120): sensory histidine kinase in two-component regulatory system wtih KdpE, regulation of potassium translocation in E coli [K07646; EC 2.7.13.3]
  kdpE (METDI0121): response regulator in two-component regulatory system with KdpD, regulation of potassium translocation (OmpR family) [K07667]
  kdpA (METDI0116): Potassium-transporting ATPase A chain (Potassium-translocating ATPase A chain, ATP phosphohydrolase [potassium-transporting] A chain, Potassium binding and translocating subunit A) [K01546]
  kdpB (METDI0118): Potassium-transporting ATPase B chain (Potassium-translocating ATPase B chain) (ATP phosphohydrolase [potassium-transporting] B chain) (Potassium binding and translocating subunit B) [K01547; EC 7.2.2.6]
  kdpC (METDI0119): Potassium-transporting ATPase C chain (Potassium-translocating ATPase C chain) (ATP phosphohydrolase [potassium-transporting] C chain) (Potassium binding and translocating subunit C) [K01548]
  METDI1958: conserved hypothetical protein, putative membrane proteine [K07793]
  METDI1957: hypothetical protein, putative membrane domain [K07794]
  METDI1959: conserved hypothetical protein precursor [K07795]
  METDI2273: putative cytochrome c oxidase assembly protein [K02259; EC 1.17.99.9]
  dnaA (METDI0001): DNA replication initiator protein, transcriptional regulator of replication and housekeeping genes [K02313]
  METDI1824: integral membrane sensor signal transduction histidine kinase [K14980; EC 2.7.13.3]
  chvI (METDI1825): Two-component response regulator ChvI [K14981]
  METDI0978: D-alanyl-D-alanine dipeptidase [K08641; EC 3.4.13.22]
  METDI2919: putative carbon-carbon lyase, HpcH/HpaI aldolase/citrate lyase family [K01644; EC 4.1.3.34]
  METDI3093: hypothetical protein [K01644; EC 4.1.3.34]
  METDI2517: conserved protein (Orf7) involved in tetrahydromethanopterin-dependent formaldehyde oxidation [K05966; EC 2.4.2.52]
  oxlT (METDI1512): oxalate/formate antiporter [K08177]
  oxlT (METDI1791): oxalate/formate antiporter [K08177]
  oxlT (METDI1792): oxalate/formate antiporter [K08177]
  oxlT (METDI2713): putative oxalate/formate antiporter [K08177]
  oxlT (METDI2909): putative oxalate/formate antiporter [K08177]
  METDI5352: putative two-component transcriptional regulator, LuxR family [K07684]
  METDI4061: putative transmembrane histidine kinase; putative domains: HK dimerisation, ATPase [K07675; EC 2.7.13.3]
  mxcQ (METDI5488): integral membrane sensor signal transduction histidine kinase [K07675; EC 2.7.13.3]
  putative response regulator (METDI4062): Input and output domains: CheY and HTH LuxR family [K07689]
  ampC (METDI2143): beta-lactamase/D-ala carboxypeptidase; penicillin resistance, penicillin-binding protein (PBP) [K01467; EC 3.5.2.6]
  putative fatty acid desaturase (METDI3756): putative membrane protein [K10255; EC 1.14.19.23, 1.14.19.45]
  METDI3205: Flp/Fap pilin component [K02651]
  METDI3322: Putative PilA2 pilus assembly protein, Flp/Fap pilin component [K02651]
  cpaB (METDI3207): pilus assembly protein cpaB [K02279]
  putative pilus assembly protein (METDI3208): putative precursor [K02280]
  cpaE (METDI3210): pilus assembly protein cpaE [K02282]
  cpaF (METDI3211): secretory protein kinase, cpaF [K02283; EC 7.4.2.8]
  METDI3212: Pilus assembly protein, type II secretion protein [K12510]
  conserved hypothetical protein (METDI3213): putative membrane protein [K12511]
  glnD (METDI0212): [Protein-PII] uridylyltransferase (PII uridylyl-transferase) (Uridylyl-removing enzyme) (UTase) [K00990; EC 2.7.7.59]
  glnB (METDI3155): regulatory protein (P-II) for nitrogen assimilation by glutamine synthetase (ATase) [K04751]
  glnL (METDI3587): sensory histdine kinase (soluble) in two-component regulatory system with GlnG, nitrogen regulation (nitrogen regulator II, NRII); Domains: HK homodimeric, ATPase and PAS [K07708; EC 2.7.13.3]
  glnG (METDI3588): two-component sigma-54 specific nitrogen transcriptional regulator, Fis subfamily; N-terminal response receiver [K07712]
  glnA (METDI2616): glutamine synthetase, type I [K01915; EC 6.3.1.2]
  glnII (METDI3157): glutamine synthetase II [K01915; EC 6.3.1.2]
  glnA (METDI3158): glutamine synthetase, type I [K01915; EC 6.3.1.2]
  METDI4690: putative glutamine synthetase III (glnT) [K01915; EC 6.3.1.2]
  ntrY (METDI3590): nitrogen regulatory signal transduction histidine kinase NtrY [K13598; EC 2.7.13.3]
  glnG (METDI3591): two-component sigma-54 specific nitrogen transcriptional regulator, Fis subfamily; N-terminal response receiver [K13599]
  METDI1725: putative two-component sigma-54 specific transcriptional regulator; with N-terminal response receiver, GAF and ATPase domains [K02584]
  atoE (METDI3130): short-chain fatty acid transporter (scFAT family) [K02106]
  METDI4034: putative 3-ketoacyl-CoA thiolase (Fatty oxidation complex beta subunit) (Beta-ketothiolase) (Acetyl-CoA acyltransferase) (fadA-like) [K00626; EC 2.3.1.9]
  phaA (METDI4272): beta-ketothiolase [K00626; EC 2.3.1.9]
  METDI1845: putative sensor histidine kinase precursor, putative transcriptional regulator of C4 dicarboxylate transporter [K10125; EC 2.7.13.3]
  METDI3836: putative sensor histidine kinase, putative transcriptional regulator of C4 dicarboxylate transporter [K10125; EC 2.7.13.3]
  METDI1844: two-component DctB-like sigma-54 specific transcriptional regulator; with N-terminal response regulator receiver and ATPase domains [K10126]
  METDI3837: two-component DctB-like sigma-54 specific transcriptional regulator; with N-terminal response regulator receiver and ATPase domains [K10126]
  dctA (METDI3106): sodium:dicarboxylate symporter (DAACS family) [K11103]
  dctA (METDI3835): citrate and C4-dicarboxylic acids transport protein (DAACS family) [K11103]
  dctA (METDI4948): C4-dicarboxylic acid, orotate and citrate transporter [K11103]
  rpoN (METDI3229): sigma N (sigma 54) factor of RNA polymerase [K03092]
  cheR (METDI2198): glutamate methyltransferase, chemotactic response regulator [K00575; EC 2.1.1.80]
  METDI3605: putative MCP methyltransferase, CheR-type [K00575; EC 2.1.1.80]
  METDI1058: putative sensory histidine kinase, putative methyltransferase, putative sensory_box: PAS domain S-box domain [K13924; EC 2.1.1.80, 3.1.1.61]
  METDI0072: Methyl-accepting chemotaxis receptor/sensory transducer [K03406]
  METDI0352: methyl-accepting chemotaxis receptor/sensory transducer precursor; histidine kinase HAMP domain [K03406]
  METDI0648: putative methyl-accepting chemotaxis sensory transducer [K03406]
  METDI0833: methyl-accepting chemotaxis receptor/sensory transducer [K03406]
  METDI0938: putative chemoreceptor y4sI (Methyl-accepting chemotaxis protein) [K03406]
  METDI0956: putative methyl-accepting chemotaxis receptor/sensory transducer [K03406]
  METDI1304: putative methyl-accepting chemotaxis sensory transducer precursor [K03406]
  METDI1852: putative methyl-accepting chemotaxis sensory transducer [K03406]
  conserved hypothetical protein (METDI2115): putative exported protein [K03406]
  METDI2838: putative methyl-accepting chemotaxis sensory transducer precursor [K03406]
  METDI3067: putative methyl-accepting chemotaxis sensory transducer [K03406]
  METDI3165: methyl-accepting chemotaxis receptor/sensory transducer with PAS domain [K03406]
  METDI3285: methyl-accepting chemotaxis sensory transducer [K03406]
  METDI3935: methyl-accepting chemotaxis receptor transducer precursor [K03406]
  METDI4606: methyl-accepting chemotaxis sensory transducer [K03406]
  conserved hypothetical protein (METDI4879): putative exported protein [K03406]
  METDI5062: putative methyl-accepting chemotaxis sensory transducer [K03406]
  METDI5542: putative methyl-accepting chemotaxis receptor/sensory transducer with PAS domain [K03406]
  METDI5719: putative methyl-accepting chemotaxis sensory transducer precursor; histidine kinase HAMP domain [K03406]
  conserved hypothetical protein (METDI5745): putative Methyl-accepting chemotaxis protein domain [K03406]
  cheW (METDI2195): Chemotaxis signal transduction/oligomerization protein [K03408]
  METDI3604: Hypothetical protein [K03408]
  METDI3606: cheW-like protein [K03408]
  METDI2194: signal transduction histidine kinase with N-terminal phosphotransfer, CheW-like and C-terminal response regulator receiver domains [K03407; EC 2.7.13.3]
  METDI3608: signal transduction histidine kinase with N-terminal phosphotransfer and C-terminal response regulator receiver domains [K03407; EC 2.7.13.3]
  METDI0489: putative response regulator receiver (CheY-like protein) [K03413]
  METDI1094: putative response regulator receiver (CheY-like protein) [K03413]
  cheY (METDI2196): Chemotaxis response regulator receiver [K03413]
  METDI3742: response regulator receiver [K03413]
  cheB (METDI2197): Chemotaxis response regulator protein-glutamate methylesterase [K03412; EC 3.1.1.61, 3.5.1.44]
  cheB (METDI3609): Chemotaxis response regulator protein-glutamate methylesterase [K03412; EC 3.1.1.61, 3.5.1.44]
  METDI5076: putative Bacteriophytochrome (light-regulated signal transduction histidine kinase), PhyB2 [K11354; EC 2.7.13.3]
  METDI0514: putative PAS sensor signal transduction histidine kinase [K07716; EC 2.7.13.3]
  METDI1055: putative integral membrane sensor signal transduction histidine kinase [K07716; EC 2.7.13.3]
  response regulator (CheY-like) (METDI1114): diguanylate cyclase (GGDEF) and response regulator receiver domains [K02488; EC 2.7.7.65]
  METDI0681: Two-component sensor histidine kinase with a PAS domain [K11357; EC 2.7.13.3]
  METDI1113: putative response regulator receiver [K11443]
  METDI5218: putative response regulator receiver [K11443]
  cckA (METDI3335): sensor hybrid histidine kinase with multiple PAS and response regulator receiver domains [K13587; EC 2.7.13.3]
  METDI2193: conserved hypothetical protein [K13588]
  ctrA (METDI0961): Cell cycle transcriptional regulator ctrA (Response regulator sokA) [K13584]
  putative response regulator receiver (METDI4068): CheY-like protein [K13589]
  METDI2043: putative tripartite ATP-independent periplasmic transporter, periplasmic binding protein precursor (tat pathway signal) [K11688]
  METDI2860: putative ABC transporter substrate-binding protein, putative C4-dicarboxylate-binding periplasmic protein DctP precursor [K11688]
  METDI3262: putative extracellular solute-binding protein family 7, twin-arginine translocation pathway signal [K11688]
  METDI2044: putative tripartite ATP-independent periplasmic transporter; putative membrane protein [K11689]
  METDI2045: putative tripartite ATP-independent periplasmic transporter, putative membrane component [K11690]
  METDI2861: putative ABC transporter permease protein [K21393]
  fixL (METDI0319): two component low oxygen sensor histidine kinase with PAS domains; FixL [K14986; EC 2.7.13.3]
  fixL (METDI4313): two component low oxygen sensor histidine kinase with PAS domains, FixL [K14986; EC 2.7.13.3]
  fixL (METDI4562): two component low oxygen sensor histidine kinase with PAS domains; FixL [K14986; EC 2.7.13.3]
  fixJ (METDI0318): two component transcriptional regulator, LuxR family; putative nitrogen fixation transcriptional regulator FixJ [K14987]
  fixJ (METDI4312): two component transcriptional regulator, LuxR family; putative nitrogen fixation transcriptional regulator FixJ [K14987]
  fixJ (METDI4561): two component transcriptional regulator, LuxR family; putative nitrogen fixation transcriptional regulator FixJ [K14987]
  fixK2 (METDI0305): nitrogen fixation transcriptional regulator fixK2, Crp/Fnr family [K15861]
  METDI4311: Putative transcriptional regulator, Crp/Fnr family [K15861]
  fixK2 (METDI4556): putative transcriptional regulator, Crp/Fnr family [ [K15861]
  flbD (METDI5083): two-component flagellar sigma-54 dependent transcriptional regulator, Fis family [K10943]
  gltL (METDI4956): glutamate and aspartate transporter subunit; ATP-binding component of ABC superfamily [K10004; EC 7.4.2.1]
  glnP (METDI4955): glutamate/aspartate transport protein, ABC superfamily, permease component [K10002]
  gltJ (METDI4954): glutamate and aspartate transporter subunit; membrane component of ABC superfamily [K10003]
  gltI (METDI4953): glutamate and aspartate transporter subunit; periplasmic-binding component of ABC superfamily [K10001]
  METDI0087: putative metal dependent phosphohydrolase with a response regulator receiver domain; HD-GYP domain protein [K13815]
  METDI4315: putative metal dependent phosphohydrolase with a response regulator receiver domain; HD-GYP domain protein [K13815]
  METDI0549: putative cyclic nucleotide-binding domain [K10914]
  METDI5196: putative DNA-binding transcriptional dual regulator [K10914]
  glsA (METDI3156): glutaminase [K01425; EC 3.5.1.2]
  regS (METDI0573): two component sensor histidine kinase, RegS [K15011; EC 2.7.13.3]
  regR (METDI0574): two-component transcriptional regulator RegR, Fis family [K15012]
  pufM (METDI3503): photosynthetic reaction center M protein [K08929]
  pufL (METDI3502): photosynthetic reaction center L subunit [K08928]
  pufA (METDI3501): light-harvesting complex 1 alpha chain [K08926]
  pufB (METDI3500): light-harvesting complex 1 beta chain [K08927]
  puhA (METDI5867): photosynthetic reaction center subunit H [K13991]
  petA (METDI3272): Ubiquinol-cytochrome c reductase complex, iron-sulfur subunit (Rieske iron-sulfur protein) [K00411; EC 7.1.1.8]
  petB (METDI3273): Ubiquinol-cytochrome c reductase complex, cytochrome b subunit [K00412]
  petC (METDI3274): Ubiquinol-cytochrome c reductase complex, cytochrome c1 subunit [K00413]
  METDI0218: Putative cytochrome c, class I [K08738]
  cycA (METDI1067): Cytochrome c2 precursor [K08738]
  METDI2005: putative cytochrome c, class I [K08738]
  METDI3612: Cytochrome c, class I [K08738]
  cydA (METDI2010): cytochrome d terminal oxidase, polypeptide subunit I [K00425; EC 7.1.1.7]
  METDI2741: Putative cytochrome bd-quinol oxidase subunit I [K00425; EC 7.1.1.7]
  METDI4817: putative cytochrome bd-quinol oxidase subunit I (QxtA-like) [K00425; EC 7.1.1.7]
  qxtB (METDI0683): Cytochrome bd ubiquinol oxidase, subunit II [K00426; EC 7.1.1.7]
  cydB (METDI2011): cytochrome d terminal oxidase, polypeptide subunit II [K00426; EC 7.1.1.7]
  qxtB (METDI4816): cytochrome bd-quinol oxidase subunit II [K00426; EC 7.1.1.7]
  METDI2012: putative exported protein, putative cyd operon protein [K00424; EC 7.1.1.7]
  METDI5750: putative type I secretion outer membrane protein, TolC precursor [K12340]
  METDI4151: hypothetical protein [K19620]
  METDI2543: putative polysaccharide export protein [K01991]
  METDI3265: putative capsule polysaccharide export outer membrane protein [K01991]
  METDI4265: putative capsule polysaccharide export outer membrane protein [K01991]
  METDI5128: putative OMA family outer membrane saccharide export protein [K01991]
  METDI5519: phosphotyrosine protein phosphatase [K25307; EC 3.1.3.48]
  METDI2544: putative succinoglycan biosynthesis transport protein exoP [K16692; EC 2.7.10.3]
  METDI5670: putative UDP-N-acetyl-D-mannosaminuronic acid dehydrogenase [K02472; EC 1.1.1.336]
  METDI4722: putative FecR, iron siderophore sensor protein [K07165]
  METDI2687: putative sensor and regulator, histidine kinase and CheY-like receiver domains [K20975; EC 2.7.13.3]
